Organism: Micromonospora orduensis. Proteins placed by automatic annotation (unreviewed entries).

Sub-pathway: selenocysteinyl-tRNA(Sec) from L-seryl-tRNA(Sec) (bacterial route)
Step 1 of 1: L-seryl-tRNA(Sec) selenium transferase (EC 2.9.1.1). Genes: selA (FHG89_01165, A0A5C4R087)
  L-seryl-tRNA(Sec) + selenophosphate + H(+) = L-selenocysteinyl-tRNA(Sec) + phosphate [RHEA:22728]

Pathway: selenocysteinyl-tRNA(Sec) biosynthesis (aminoacyl-trna biosynthesis) in Micromonospora orduensis.
